# Protein processing in endoplasmic reticulum - Dechloromonas aromatica
KEGG pathway dar04141
Organism: Dechloromonas aromatica (Prokaryotes > Bacteria > Betaproteobacteria > Dechloromonas)
Derived from the reference map by orthology, which does not show that the pathway is active here.
Class: Genetic Information Processing > Folding, sorting and degradation

The endoplasmic reticulum (ER) is a subcellular organelle where proteins are folded with the help of lumenal chaperones. Newly synthesized peptides enter the ER via the sec61 pore and are glycosylated. Correctly folded proteins are packaged into transport vesicles that shuttle them to the Golgi complex. Misfolded proteins are retained within the ER lumen in complex with molecular chaperones. Proteins that are terminally misfolded bind to BiP and are directed toward degradation through the proteasome in a process called ER-associated degradation (ERAD). Accumulation of misfolded proteins in the ER causes ER stress and activates a signaling pathway called the unfolded protein response (UPR). In certain severe situations, however, the protective mechanisms activated by the UPR are not sufficient to restore normal ER function and cells die by apoptosis.

Genes
* Daro_1127: Heat shock protein Hsp90:ATP-binding region, ATPase-like protein [K04079]
* Daro_0630: heat shock protein Hsp20 [K13993]
